Cytosolic DNA-sensing pathway - Egretta garzetta (little egret)
KEGG pathway egz04623
Organism: Egretta garzetta (little egret) (Eukaryotes > Animals > Birds > other Neoaves)
Projected from a reference pathway through KEGG orthologs, so not all of it need apply to this organism.
Only part of this genome's gene assignments is listed here.
Class: Organismal Systems > Immune system

Specific families of pattern recognition receptors are responsible for detecting foreign DNA from invading microbes or host cells and generating innate immune responses. DAI is the first identified sensor of cytosolic DNA which activates the IRF and NF-{kappa}B transcription factors, leading to production of type I interferon and other cytokines. The second type of cytoplasmic DNA sensor is AIM2. Upon sensing DNA, AIM2 triggers the assembly of the inflammasome, culminating in interleukin maturation. In addition to these receptors, there is a mechanism to sense foreign DNA, with the host RNA polymerase III converting the DNA into RNA for recognition by the RNA sensor RIG-I. These pathways provide various means to alert the cell.

## Interactions and regulation (reference wiring, genes placed by orthology)
* Key: -> activation, -| inhibition, => induced expression, =| repressed expression, --- binding, -+- dissociation, ..> indirect effect, -/- lost interaction, ... state change.
* DNASE2B -| DNA (indirect effect)
* DNA -> CGAS; DDX41
* DNA -> RIGI (indirect effect)
* DDX41 -> STING1
* CGAS => Cyclic GMP-AMP
* Cyclic GMP-AMP -> STING1 (binding/association)
* RIGI -> MAVS
* MAVS -> NFKB1 (indirect effect)
* MAVS --- STING1
* NFKB1 => IL6
* SAMHD1 -| DNA (indirect effect)
* ADAR -| DNA (indirect effect)
* the complex of ZDHHC1 + STING1 -> TBK1; IKBKE
* IKBKE --- IRF7
* IRF7 => 104123041 [IFNA]/104128161 [IFNA]
* TBK1 --- IRF7
* RIPK1 -> CHUK/IKBKB (phosphorylation)
* CHUK/IKBKB phosphorylates NFKBIA
* NFKBIA -+- NFKB1
* NFKB1 => 104130207 [CCL4]/104131874 [CCL4]/104131875 [CCL4]; 104131876 [CCL5]
* CASP8 -> CASP3/CASP7/104121759 [CASP7]
* CASP3/CASP7/104121759 [CASP7] -> GSDME
* 104131761 [CASP1] -> IL1RN; IL18

## Genes
* DNASE2B (104122907): deoxyribonuclease-2-beta [K01158; EC 3.1.22.1]
* 104131761: caspase-1-like [K01370; EC 3.4.22.36]
* CASP3 (104129473): caspase-3 [K02187; EC 3.4.22.56]
* FADD (104124706): FAS-associated death domain protein [K02373]
* NFKB1 (104122596): LOW QUALITY PROTEIN: nuclear factor NF-kappa-B p105 subunit-like [K02580]
* RIPK1 (104122827): receptor-interacting serine/threonine-protein kinase 1 [K02861; EC 2.7.11.1]
* POLR2L (118452379): DNA-directed RNA polymerases I, II, and III subunit RPABC5 [K03007]
* POLR2K (104125876): DNA-directed RNA polymerases I, II, and III subunit RPABC4 [K03009]
* POLR2E (104127392): DNA-directed RNA polymerases I, II, and III subunit RPABC1 [K03013]
* POLR2F (104134228): DNA-directed RNA polymerases I, II, and III subunit RPABC2 [K03014]
* POLR2H (104122290): DNA-directed RNA polymerases I, II, and III subunit RPABC3 [K03016]
* POLR3A (104129095): DNA-directed RNA polymerase III subunit RPC1 [K03018; EC 2.7.7.6]
* 104127989: DNA-directed RNA polymerases I and III subunit RPAC2 [K03020]
* POLR3B (104135787): DNA-directed RNA polymerase III subunit RPC2 [K03021; EC 2.7.7.6]
* POLR3H (104134343): DNA-directed RNA polymerase III subunit RPC8 [K03022]
* POLR3C (104133357): DNA-directed RNA polymerase III subunit RPC3 [K03023]
* POLR3G (104128385): DNA-directed RNA polymerase III subunit RPC7 [K03024]
* POLR3F (104128786): DNA-directed RNA polymerase III subunit RPC6 [K03025]
* POLR3D (104127933): DNA-directed RNA polymerase III subunit RPC4 [K03026]
* POLR1C (104124119): DNA-directed RNA polymerases I and III subunit RPAC1 [K03027]
* 104121759: caspase-3-like [K04397; EC 3.4.22.60]
* CASP7 (104123620): caspase-7 [K04397; EC 3.4.22.60]
* CASP8 (104130511): caspase-8 [K04398; EC 3.4.22.61]
* CHUK (104125140): inhibitor of nuclear factor kappa-B kinase subunit alpha [K04467; EC 2.7.11.10]
* IL1RN (104132895): interleukin-1 receptor antagonist protein [K04519]
* NFKBIA (104133251): NF-kappa-B inhibitor alpha [K04734]
* IL6 (104126108): interleukin-6 [K05405]
* TBK1 (104122201): serine/threonine-protein kinase TBK1 [K05410; EC 2.7.11.10]
* 104123041: interferon beta-like [K05414]
* 104128161: interferon epsilon-like [K05414]
* IL18 (104125907): interleukin-18 isoform X1 [K05482]
* IKBKB (104135306): inhibitor of nuclear factor kappa-B kinase subunit beta [K07209; EC 2.7.11.10]
* IKBKE (104134342): inhibitor of nuclear factor kappa-B kinase subunit epsilon [K07211; EC 2.7.11.10]
* MLKL (104130286): LOW QUALITY PROTEIN: mixed lineage kinase domain-like protein [K08849; EC 2.7.11.1]
* IRF7 (104127102): interferon regulatory factor 7 [K09447]
* 104131876: C-C motif chemokine 5-like [K12499]
* RIGI (104135075): probable ATP-dependent RNA helicase DDX58 [K12646; EC 5.6.2.6]
* MAVS (104126939): mitochondrial antiviral-signaling protein [K12648]
* STING1 (104131967): stimulator of interferon genes protein [K12654]
* 104130207: C-C motif chemokine 4-like [K12964]
* 104131874: C-C motif chemokine 4 homolog isoform X1 [K12964]
* 104131875: C-C motif chemokine 4-like [K12964]
* ADAR (104127874): double-stranded RNA-specific adenosine deaminase [K12968; EC 3.5.4.37]
* DDX41 (104135896): probable ATP-dependent RNA helicase DDX41 [K13116; EC 5.6.2.7]
* POLR3E (104135859): DNA-directed RNA polymerase III subunit RPC5 [K14721]
* G3BP1 (104123128): ras GTPase-activating protein-binding protein 1 isoform X1 [K17265; EC 5.6.2.5, 5.6.2.3]
* CGAS (104125162): cyclic GMP-AMP synthase [K17834; EC 2.7.7.86]
* ZDHHC1 (104130302): LOW QUALITY PROTEIN: probable palmitoyltransferase ZDHHC1 [K20027; EC 2.3.1.225]
* GSDME (104126148): gasdermin-E [K22146]
* SAMHD1 (104125377): deoxynucleoside triphosphate triphosphohydrolase SAMHD1 [K22544; EC 3.1.5.-]
